Thiamine metabolism in Naumovozyma castellii
Subsystem of ecModel_batch (Yeast-Species-GEMs, ec_Naumovozyma_castellii_GEM), a genome-scale metabolic model of Naumovozyma castellii. It holds 13 reactions and 11 genes.

reaction | equation | compartment | EC | gene rule | PMID
acid phosphatase (secreted) | FMN + H2O -> phosphate + riboflavin | extracellular | 3.1.3.2 | PHO11 [YAR071W] or PHO3 [YBR092C] or PHO12 [YHR215W] | -
hydroxyethylthiazole kinase | 5-(2-hydroxyethyl)-4-methylthiazole + ATP -> 4-methyl-5-(2-phosphonooxyethyl)thiazole + ADP + H+ | cytoplasm | 2.5.1.3, 2.7.1.50 | THI6 [G0V5C5_NAUCC] | -
thiamine-phosphate diphosphorylase | 4-amino-2-methyl-5-diphosphomethylpyrimidine + 4-methyl-5-(2-phosphonooxyethyl)thiazole + H+ -> diphosphate + TMP | cytoplasm | 2.5.1.3, 2.7.1.50 | THI6 [G0V5C5_NAUCC] | -
hydroxymethylpyrimidine kinase (ATP) | 4-amino-5-hydroxymethyl-2-methylpyrimidine + ATP -> 4-amino-2-methyl-5-phosphomethylpyrimidine + ADP + H+ | cytoplasm | 2.7.1.49, 2.7.4.7 | THI20 [YOL055C] or THI21 [YPL258C] or THI22 [G0VCZ6_NAUCC] | -
phosphomethylpyrimidine kinase | 4-amino-2-methyl-5-phosphomethylpyrimidine + ATP -> 4-amino-2-methyl-5-diphosphomethylpyrimidine + ADP | cytoplasm | 2.7.1.49, 2.7.4.7 | THI20 [YOL055C] or THI21 [YPL258C] or THI22 [G0VCZ6_NAUCC] | -
thiamin diphosphatase | 2 H2O + TDP -> H+ + 2 phosphate + thiamine | extracellular | 3.1.3.2 | PHO3 [YBR092C] | -
thiamin phosphatase | H2O + TMP -> phosphate + thiamine | extracellular | 3.1.3.2 | PHO3 [YBR092C] | -
adenylate kinase (arm) | AMP + ATP -> pmet_r_0148 | cytoplasm | - | FAP7 [G0V922_NAUCC] or ADK1 [G0VBN2_NAUCC] | -
adenylate kinase (No1) | pmet_r_0148 + 5.5556e-06 prot_G0V922 -> 2 ADP | cytoplasm | - | FAP7 [G0V922_NAUCC] | -
adenylate kinase (No2) | pmet_r_0148 + 5.5556e-06 prot_G0VBN2 -> 2 ADP | cytoplasm | - | ADK1 [G0VBN2_NAUCC] | -
alkaline phosphatase (dihydroneopterin) (No1) | 7,8-dihydroneopterin 3'-triphosphate + 3 H2O + 1.2346e-07 prot_G0VBK1 -> 7,8-dihydroneopterin + 2 H+ + 3 phosphate | cytoplasm | - | PHO8 [G0VBK1_NAUCC] | -
thiamine diphosphokinase (No1) | ATP + thiamine + 0.0040258 prot_G0VJ62 -> AMP + H+ + TDP | cytoplasm | - | THI80 [G0VJ62_NAUCC] | -
thiamine-diphosphate kinase (No1) | ATP + TDP + 0.0040258 prot_G0VJ62 -> ADP + thiamine(1+) triphosphate(4-) | cytoplasm | - | THI80 [G0VJ62_NAUCC] | -

Genes: PHO11, PHO3, PHO12, THI6, THI20, THI21, THI22, FAP7, ADK1, PHO8, THI80